Coenzyme A biosynthesis in Sesamum indicum

Class: Cofactor biosynthesis. Proteins placed by automatic annotation (unreviewed entries).

Sub-pathway: CoA from (R)-pantothenate
Step 1 of 5: pantothenate kinase (EC 2.7.1.33). Genes: LOC105157224 (A0A6I9SWF2)
  (R)-pantothenate + ATP = (R)-4'-phosphopantothenate + ADP + H(+) [RHEA:16373]
  (R)-4'-phosphopantetheine sulfonate + H2O = (R)-pantetheine sulfonate + phosphate [RHEA:68336]
  (R)-4'-phosphopantetheine + H2O = (R)-pantetheine + phosphate [RHEA:68328]
  (R)-4'-phosphopantothenate + H2O = (R)-pantothenate + phosphate [RHEA:68332]
